XMP biosynthesis via salvage pathway in Phytopseudomonas daroniae

Class: Purine metabolism. Proteins placed by automatic annotation (unreviewed entries).

Sub-pathway: XMP from xanthine
Step 1 of 1: xanthine phosphoribosyltransferase (EC 2.4.2.22). Genes: xpt (DNK06_11320, A0A4Q9QKX5)
  XMP + diphosphate = xanthine + 5-phospho-alpha-D-ribose 1-diphosphate [RHEA:10800]
